L-cysteine biosynthesis in Pseudaestuariivita atlantica

Class: Amino-acid biosynthesis. Proteins placed by automatic annotation (unreviewed entries).

Sub-pathway: L-cysteine from L-serine
Step 1 of 2: serine O-acetyltransferase (EC 2.3.1.30). Genes: ATO11_14950 (A0A0L1JMF9)
  L-serine + acetyl-CoA = O-acetyl-L-serine + CoA [RHEA:24560]
